tRNA modification in Chania multitudinisentens RB-25

Genome GCF_000520015.2 (Gammaproteobacteria); 43 of 67 orthologous groups present.

- DusA, tRNA-dihydrouridine synthase (COG0042; EC 1.3.1.91): Z042_RS06405 (WP_024913334.1, 336 aa), Z042_RS06490 (WP_037406883.1, 325 aa), Z042_RS20440 (WP_024911608.1, 317 aa)
  (1) 5,6-dihydrouridine(20) in tRNA + NADP(+) = uridine(20) in tRNA + NADPH + H(+). (2) 5,6-dihydrouridine(20) in tRNA + NAD(+) = uridine(20) in tRNA + NADH + H(+)
- MiaA, tRNA A37 N6-isopentenylltransferase MiaA (COG0324; EC 2.5.1.75): Z042_RS01190 (WP_024912404.1, 313 aa)
  adenosine(37) in tRNA + dimethylallyl diphosphate = N(6)-dimethylallyladenosine(37) in tRNA + diphosphate
- MiaB, tRNA A37 methylthiotransferase MiaB (COG0621; EC 2.8.4.3): Z042_RS19350 (WP_154667001.1, 445 aa), Z042_RS21010 (WP_024911504.1, 474 aa)
  N(6)-dimethylallyladenosine(37) in tRNA + (sulfur carrier)-SH + AH2 + 2 S-adenosyl-L-methionine = 2-methylsulfanyl-N(6)-dimethylallyladenosine(37) in tRNA + (sulfur carrier)-H + 5'-deoxyadenosine + L-methionine + A + S-adenosyl-L-homocysteine + 2 H(+)
- MiaE, tRNA isopentenyl-2-thiomethyl-A37 hydroxylase MiaE (COG4445): Z042_RS24325 (WP_024913731.1, 253 aa)
- TsaB, tRNA A37 threonylcarbamoyladenosine modification protein TsaB (COG1214): Z042_RS15015 (WP_024910868.1, 233 aa)
- TsaC, tRNA A37 threonylcarbamoyladenosine synthetase subunit TsaC/SUA5/YrdC (COG0009; EC 2.7.7.87): Z042_RS06170 (WP_024912182.1, 189 aa), Z042_RS15385 (WP_024910796.1, 206 aa)
  L-threonine + hydrogencarbonate + ATP = L-threonylcarbamoyladenylate + diphosphate + H2O
- TsaD, tRNA A37 threonylcarbamoyltransferase TsaD (COG0533; EC 2.3.1.234): Z042_RS07605 (WP_024911247.1, 337 aa)
  L-threonylcarbamoyladenylate + adenosine(37) in tRNA = N(6)-L-threonylcarbamoyladenosine(37) in tRNA + AMP + H(+)
- TsaE, tRNA A37 threonylcarbamoyladenosine biosynthesis protein TsaE (COG0802): Z042_RS01205 (WP_024912401.1, 156 aa)
- TcdA, tRNA A37 threonylcarbamoyladenosine dehydratase (COG1179): Z042_RS09735 (WP_024910125.1, 268 aa)
- TrmB, tRNA G46 N7-methylase TrmB (COG0220; EC 2.1.1.33): Z042_RS08520 (WP_024914268.1, 239 aa)
  guanosine(46) in tRNA + S-adenosyl-L-methionine = N(7)-methylguanosine(46) in tRNA + S-adenosyl-L-homocysteine
- TrmD, tRNA G37 N-methylase TrmD (COG0336; EC 2.1.1.228): Z042_RS22470 (WP_037405621.1, 247 aa)
  guanosine(37) in tRNA + S-adenosyl-L-methionine = N(1)-methylguanosine(37) in tRNA + S-adenosyl-L-homocysteine + H(+)
- MnmA, tRNA U34 2-thiouridine synthase MnmA/TrmU, contains the PP-loop ATPase domain (COG0482; EC 2.8.1.13): Z042_RS17205 (WP_024913270.1, 367 aa)
  S-sulfanyl-L-cysteinyl-[protein] + uridine(34) in tRNA + AH2 + ATP = 2-thiouridine(34) in tRNA + L-cysteinyl-[protein] + A + AMP + diphosphate + H(+)
- MnmC, tRNA U34 5-methylaminomethyl-2-thiouridine-forming methyltransferase MnmC (COG4121; EC 2.1.1.61): Z042_RS12070 (WP_024913468.1, 673 aa)
  5-aminomethyl-2-thiouridine(34) in tRNA + S-adenosyl-L-methionine = 5-methylaminomethyl-2-thiouridine(34) in tRNA + S-adenosyl-L-homocysteine + H(+)
- MnmE, tRNA U34 5-carboxymethylaminomethyl modifying GTPase MnmE/TrmE (COG0486): Z042_RS03935 (WP_024912896.1, 454 aa)
- MnmG, tRNA U34 5-carboxymethylaminomethyl modifying enzyme MnmG/GidA (COG0445): Z042_RS04170 (WP_024912941.1, 629 aa)
- PcnB, tRNA nucleotidyltransferase/poly(A) polymerase (COG0617; EC 2.7.7.72): Z042_RS07625 (WP_024911251.1, 411 aa), Z042_RS08790 (WP_024909943.1, 438 aa)
  a tRNA precursor + 2 CTP + ATP = a tRNA with a 3' CCA end + 3 diphosphate
- QueA, S-adenosylmethionine:tRNA-ribosyltransferase-isomerase (queuine synthetase) (COG0809; EC 2.4.99.17): Z042_RS21895 (WP_024913851.1, 358 aa)
  7-aminomethyl-7-carbaguanosine(34) in tRNA + S-adenosyl-L-methionine = epoxyqueuosine(34) in tRNA + adenine + L-methionine + 2 H(+)
- QueC, 7-cyano-7-deazaguanine synthase (queuosine biosynthesis) (COG0603; EC 6.3.4.20): Z042_RS21710 (WP_024913888.1, 232 aa)
  7-carboxy-7-carbaguanine + NH4(+) + 2 ATP = 7-cyano-7-carbaguanine + 2 AMP + 2 diphosphate + 2 H(+)
- QueD, 6-pyruvoyl-tetrahydropterin synthase (COG0720; EC 4.1.2.50): Z042_RS22850 (WP_024910406.1, 120 aa)
  7,8-dihydroneopterin 3'-triphosphate + H2O = 6-carboxy-5,6,7,8-tetrahydropterin + triphosphate + acetaldehyde + 2 H(+)
- QueE, 7-carboxy-7-deazaguanine synthase NrdG/QueE (COG0602; EC:4.3.99.3): Z042_RS00315 (WP_024913656.1, 154 aa), Z042_RS05265 (WP_236849218.1, 211 aa), Z042_RS22855 (WP_024910405.1, 223 aa)
  6-carboxy-5,6,7,8-tetrahydropterin + H(+) = 7-carboxy-7-carbaguanine + NH4(+)
- QueFC, NADPH-dependent 7-cyano-7-deazaguanine reductase QueF, C-terminal domain (COG0780; EC 1.7.1.13): Z042_RS07585 (WP_024911244.1, 278 aa)
  7-aminomethyl-7-carbaguanine + 2 NADP(+) = 7-cyano-7-carbaguanine + 2 NADPH + 3 H(+)
- QueG, Epoxyqueuosine reductase QueG (queuosine biosynthesis) (COG1600; EC 1.17.99.6): Z042_RS01215 (WP_024912399.1, 379 aa)
  epoxyqueuosine(34) in tRNA + AH2 = queuosine(34) in tRNA + A + H2O
- SelU, tRNA 2-selenouridine synthase SelU, contains rhodanese domain (COG2603; EC 2.5.1.-): Z042_RS15170 (WP_024910836.1, 372 aa)
- SpoU, tRNA G18 (ribose-2'-O)-methylase SpoU (COG0566; EC 2.1.1.34): Z042_RS01145 (WP_024912413.1, 243 aa), Z042_RS04380 (WP_024913522.1, 232 aa), Z042_RS10080 (WP_024912214.1, 361 aa)
  guanosine(18) in tRNA + S-adenosyl-L-methionine = 2'-O-methylguanosine(18) in tRNA + S-adenosyl-L-homocysteine + H(+)
- TadA, tRNA(Arg) A34 adenosine deaminase TadA (COG0590; EC 3.5.4.33): Z042_RS10625 (WP_024913178.1, 168 aa)
  adenosine(34) in tRNA + H2O + H(+) = inosine(34) in tRNA + NH4(+)
- RluF, tRNA(Tyr)-35 pseudouridylate synthase RluF (COG1187): Z042_RS08870 (WP_024909959.1, 287 aa), Z042_RS12675 (WP_024911366.1, 237 aa), Z042_RS15390 (WP_024910795.1, 298 aa), Z042_RS17195 (WP_024913272.1, 208 aa)
- Tgt, Queuine/archaeosine tRNA-ribosyltransferase (COG0343; EC 2.4.2.29): Z042_RS21890 (WP_024913852.1, 375 aa)
  7-aminomethyl-7-carbaguanine + guanosine(34) in tRNA = 7-aminomethyl-7-carbaguanosine(34) in tRNA + guanine
- TilS, tRNA(Ile)-lysidine synthase TilS/MesJ or tRNA-C32 2-thiocytidine synthase TtcA (COG0037; EC 6.3.4.19;EC 2.8.1.-): Z042_RS09965 (WP_024910170.1, 437 aa), Z042_RS15630 (WP_154666977.1, 308 aa)
  cytidine(34) in tRNA(Ile2) + L-lysine + ATP = lysidine(34) in tRNA(Ile2) + AMP + diphosphate + H(+)
- TmcA, tRNA(Met) C34 N-acetyltransferase TmcA (COG1444; EC 2.3.1.193): Z042_RS11195 (WP_024912705.1, 670 aa)
  cytidine(34) in elongator tRNA(Met) + acetyl-CoA + ATP + H2O = N(4)-acetylcytidine(34) in elongator tRNA(Met) + ADP + phosphate + CoA + H(+)
- Trm4, tRNA-C34 or C48 C5-methylase Trm4/Trm9 (COG0144; EC:2.1.1.229;EC 2.1.1.-): Z042_RS06140 (WP_024912188.1, 429 aa)
  5-(carboxymethyl)uridine(34) in tRNA + S-adenosyl-L-methionine = 5-(2-methoxy-2-oxoethyl)uridine(34) in tRNA + S-adenosyl-L-homocysteine
- Trm7, tRNA-C32/G34 (ribose-2'-O)-methylase Trm7 (COG0293; EC 2.1.1.205): Z042_RS00945 (WP_024912450.1, 209 aa)
  cytidine(32)/guanosine(34) in tRNA + 2 S-adenosyl-L-methionine = 2'-O-methylcytidine(32)/2'-O-methylguanosine(34) in tRNA + 2 S-adenosyl-L-homocysteine + 2 H(+)
- TrmA, tRNA/tmRNA/rRNA uracil-C5-methylase, TrmA/RlmC/RlmD family (COG2265; EC 2.1.1.35;EC 2.1.1.189;EC 2.1.1.190): Z042_RS04875 (WP_024913954.1, 366 aa), Z042_RS19125 (WP_024911871.1, 375 aa), Z042_RS22900 (WP_024910396.1, 447 aa)
  uridine(54) in tRNA + S-adenosyl-L-methionine = 5-methyluridine(54) in tRNA + S-adenosyl-L-homocysteine + H(+); uridine(747) in 23S rRNA + S-adenosyl-L-methionine = 5-methyluridine(747) in 23S rRNA + S-adenosyl-L-homocysteine + H(+); uridine(1939) in 23S rRNA + S-adenosyl-L-methionine = 5-methyluridine(1939) in 23S rRNA + S-adenosyl-L-homocysteine + H(+)
- TrmJ, tRNA-C32,U32 (ribose-2'-O)-methylase TrmJ or a related methyltransferase (COG0565; EC 2.1.1.200): Z042_RS10745 (WP_037406823.1, 241 aa), Z042_RS23535 (WP_024912049.1, 228 aa)
  (1) cytidine(32) in tRNA + S-adenosyl-L-methionine = 2'-O-methylcytidine(32) in tRNA + S-adenosyl-L-homocysteine + H(+). (2) uridine(32) in tRNA + S-adenosyl-L-methionine = 2'-O-methyluridine(32) in tRNA + S-adenosyl-L-homocysteine + H(+)
- Dcm, tRNA-C38 C5-methylase DNMT2/TRDMT1 (COG0270; EC 2.1.1.204): Z042_RS01320 (WP_024914319.1, 362 aa), Z042_RS17705 (WP_024910284.1, 660 aa)
  cytidine(38) in tRNA + S-adenosyl-L-methionine = 5-methylcytidine(38) in tRNA + S-adenosyl-L-homocysteine + H(+)
- CmoM, tRNA-U34 5-carboxymethoxyuridine methylase CmoM (COG2227; EC:2.1.1.-): Z042_RS12590 (WP_024911380.1, 241 aa), Z042_RS15910 (WP_024910695.1, 205 aa), Z042_RS22135 (WP_045784809.1, 205 aa), Z042_RS22145 (WP_024913801.1, 280 aa)
- TapT, tRNA-U47 aminocarboxypropyltransferase TapT (COG1187; EC:2.5.1.25): Z042_RS08870 (WP_024909959.1, 287 aa), Z042_RS12675 (WP_024911366.1, 237 aa), Z042_RS15390 (WP_024910795.1, 298 aa), Z042_RS17195 (WP_024913272.1, 208 aa)
  a uridine in tRNA + S-adenosyl-L-methionine = a 3-[(3S)-3-amino-3-carboxypropyl]uridine in tRNA + S-methyl-5'-thioadenosine + H(+)
- TrmL, tRNA(Leu) C34 or U34 (ribose-2'-O)-methylase TrmL, contains SPOUT domain (COG0219; EC 2.1.1.207): Z042_RS04645 (WP_024914000.1, 157 aa)
  (1) cytidine(34) in tRNA + S-adenosyl-L-methionine = 2'-O-methylcytidine(34) in tRNA + S-adenosyl-L-homocysteine + H(+). (2) 5-carboxymethylaminomethyluridine(34) in tRNA(Leu) + S-adenosyl-L-methionine = 5-carboxymethylaminomethyl-2'-O-methyluridine(34) in tRNA(Leu) + S-adenosyl-L-homocysteine + H(+)
- TrmN6, tRNA1(Val) A37 N6-methylase TrmN6 (COG4123; EC 2.1.1.223): Z042_RS10515 (WP_024913199.1, 259 aa)
  adenosine(37) in tRNA1(Val) + S-adenosyl-L-methionine = N(6)-methyladenosine(37) in tRNA1(Val) + S-adenosyl-L-homocysteine + H(+)
- TrmO, tRNA (Thr-GGU) A37 N6-methylase (COG1720; EC 2.1.1.-): Z042_RS10005 (WP_024910178.1, 235 aa)
- Trm14, tRNA-G6 N2-methylase Trm14 (COG0116; EC 2.1.1.256): Z042_RS18705 (WP_024911949.1, 706 aa)
  guanosine(6) in tRNA + S-adenosyl-L-methionine = N(2)-methylguanosine(6) in tRNA + S-adenosyl-L-homocysteine + H(+)
- TruA, tRNA-U38,U39,U40 pseudouridine synthase TruA (COG0101; EC 5.4.99.12): Z042_RS12230 (WP_024914489.1, 273 aa)
  uridine(38/39/40) in tRNA = pseudouridine(38/39/40) in tRNA
- TruB, tRNA-U55 pseudouridine synthase TruB (COG0130; EC 5.4.99.25): Z042_RS00890 (WP_024912459.1, 316 aa)
  uridine(55) in tRNA = pseudouridine(55) in tRNA
- TruD, tRNA(Glu) U13 pseudouridine synthase TruD (COG0585; EC 5.4.99.27): Z042_RS22640 (WP_024910448.1, 348 aa)
  uridine(13) in tRNA = pseudouridine(13) in tRNA
Not found in this genome: Bud32 (COG3642), Pcc1 (COG2892), Trm11 (COG1041), CCA1 (COG1746), Cgi121 (COG1617), Gcd14 (COG2519), Pus10 (COG1258), SEN2 (COG1676), Tan1 (COG1818), Thg1 (COG4021), TiaS (COG1571), TmcAL (COG1323), Trl1 (COG5324), Trm5 (COG2520), TrmFO (COG1206), CmoB (COG0500), TrmK (COG2384), TrmR (COG4122), TrmY (COG1901), Trm1 (COG1867), Trm10 (COG2419), Tyw1 (COG0731), Tyw3 (COG1590),  (COG2117)
